Organism: Homo sapiens
Evidence: text mining, prediction, high-throughput screens or automatic expansion of pathway diagrams; not curated as such by hand

Text-mined or predicted regulation:
- ESR1 (Estrogen receptor) regulates transcription of [this gene product] [HTRIdb, PAZAR, DoRothEA confidence D; PMID 18414489]
- LEF1 (Lymphoid enhancer-binding factor 1) induces transcription of [this gene product] [GEREDB; PMID 17050627]
- SOX2 (Transcription factor SOX-2) represses transcription of [this gene product] [GEREDB; PMID 18638478]
- Transcription factors without a cited paper, each regulates transcription of [this gene product]: CTCF, E2F1, EGR1, FOXA1, FOXP1, GATA3, STAT1, TFAP2C, TP53 [PAZAR, DoRothEA confidence D]

Target: SOX3
Identifier: P41225
Protein name: Transcription factor SOX-3